Organism: Pelodictyon luteolum DSM 273. Proteins placed by automatic annotation (unreviewed entries).

Sub-pathway: L-homoserine from L-aspartate
Step 1 of 3: aspartate kinase (EC 2.7.2.4). Genes: Plut_2060 (Q3B179)
  L-aspartate + ATP = 4-phospho-L-aspartate + ADP [RHEA:23776]
Step 1 of 3: aspartate kinase (EC 2.7.2.4); homoserine dehydrogenase (EC 1.1.1.3). Genes: Plut_1983 (Q3B1F6)
  L-aspartate + ATP = 4-phospho-L-aspartate + ADP [RHEA:23776]
  L-homoserine + NAD(+) = L-aspartate 4-semialdehyde + NADH + H(+) [RHEA:15757]
  L-homoserine + NADP(+) = L-aspartate 4-semialdehyde + NADPH + H(+) [RHEA:15761]
Step 2 of 3: aspartate-semialdehyde dehydrogenase (EC 1.2.1.11). Genes: asd (Plut_0277, Q3B666)
  L-aspartate 4-semialdehyde + phosphate + NADP(+) = 4-phospho-L-aspartate + NADPH + H(+) [RHEA:24284]

Sub-pathway: L-methionine from L-homocysteine (MetH route)
Step 1 of 1: methionine synthase (EC 2.1.1.13). Genes: Plut_0315 (Q3B628)
  (6S)-5-methyl-5,6,7,8-tetrahydrofolate + L-homocysteine = (6S)-5,6,7,8-tetrahydrofolate + L-methionine [RHEA:11172]

Pathway: L-methionine biosynthesis via de novo pathway (amino-acid biosynthesis) in Pelodictyon luteolum DSM 273.
